Carbapenem biosynthesis - Demequina sp. TMPB413
KEGG pathway dem00332
Organism: Demequina sp. TMPB413 (Prokaryotes > Bacteria > Actinomycetota > Demequina)
The steps and any description are KEGG's general ones. This genome's genes are matched to them by orthology.
Class: Metabolism > Biosynthesis of other secondary metabolites

Reactions:
* L-Glutamate => L-Glutamyl 5-phosphate. ATP + L-Glutamate <=> ADP + L-Glutamyl 5-phosphate (R00239, EC 2.7.2.11). Catalysed by glutamate 5-kinase: proB (LGT36_002710).
* L-Glutamyl 5-phosphate => L-Glutamate 5-semialdehyde. L-Glutamate 5-semialdehyde + Orthophosphate + NADP+ <=> L-Glutamyl 5-phosphate + NADPH + H+ (R03313, EC 1.2.1.41). Catalysed by glutamate-5-semialdehyde dehydrogenase: LGT36_002720.
